L-threonine biosynthesis in Pseudohongiella acticola

Class: Amino-acid biosynthesis. Proteins placed by automatic annotation (unreviewed entries).

Sub-pathway: L-threonine from L-aspartate
Step 1 of 5: aspartate kinase (EC 2.7.2.4). Genes: PHACT_02730 (A0A1E8CI52)
  L-aspartate + ATP = 4-phospho-L-aspartate + ADP [RHEA:23776]
Step 2 of 5: aspartate-semialdehyde dehydrogenase (EC 1.2.1.11). Genes: asd (PHACT_13025, A0A1E8CGB4)
  L-aspartate 4-semialdehyde + phosphate + NADP(+) = 4-phospho-L-aspartate + NADPH + H(+) [RHEA:24284]
Step 3 of 5: homoserine dehydrogenase (EC 1.1.1.3). Genes: PHACT_02760 (A0A1E8CIF4)
  L-homoserine + NAD(+) = L-aspartate 4-semialdehyde + NADH + H(+) [RHEA:15757]
Step 4 of 5: homoserine kinase (EC 2.7.1.39). Genes: thrB (PHACT_08245, A0A1E8CKZ3)
  L-homoserine + ATP = O-phospho-L-homoserine + ADP + H(+) [RHEA:13985]
Step 5 of 5: threonine synthase (EC 4.2.3.1). Genes: PHACT_02755 (A0A1E8CID3)
  O-phospho-L-homoserine + H2O = L-threonine + phosphate [RHEA:10840]
